Quorum sensing - Microbacterium proteolyticum
KEGG pathway mprl02024
Organism: Microbacterium proteolyticum (Prokaryotes > Bacteria > Actinomycetota > Microbacterium)
Derived from the reference map by orthology, which does not show that the pathway is active here.
Only part of this genome's gene assignments is listed here.
Class: Cellular Processes > Cellular community - prokaryotes

## Genes
- AB0870_08035: long-chain-fatty-acid--CoA ligase [K01897; EC 6.2.1.3]
- secE (AB0870_13455): preprotein translocase subunit SecE [K03073]
- secG (AB0870_06935): preprotein translocase subunit SecG [K03075]
- secY (AB0870_02745): preprotein translocase subunit SecY [K03076]
- ffh (AB0870_09360): signal recognition particle subunit SRP54 [K03106; EC 3.6.5.4]
- ftsY (AB0870_09395): fused signal recognition particle receptor [K03110]
- yidC (AB0870_06585): YidC/Oxa1 family membrane protein insertase [K03217]
- yidC (AB0870_17960): YidC/Oxa1 family membrane protein insertase [K03217]
- ribD (AB0870_03955): diaminohydroxyphosphoribosylaminopyrimidine deaminase / 5-amino-6-(5-phosphoribosylamino)uracil reductase [K11752; EC 3.5.4.26, 1.1.1.193]
